SLC25A11: predicted functional interactions
Reactome functional interaction network. Organism: Homo sapiens.

- SLC25A11 has a predicted functional interaction (classifier score) with ATAD3A (0.90), SLC25A1 (0.93), SLC25A6 (0.89), VDAC2 (0.91).